RNA biosynthesis > RNA polymerase I-dependent transcription > TFIf basal transcription factor heterodimer > large subunit
Tarenaya hassleriana, MapMan bin assignment (PLAZA 5.0)

Identifier: 15.2.5.2
Parent bin: RNA biosynthesis > RNA polymerase I-dependent transcription > TFIf basal transcription factor heterodimer

Genes assigned to this bin (3):
- THA.LOC104804933
- THA.LOC104822775
- THA.LOC104822769
